Phospholipid metabolism in Polymorphobacter multimanifer

Class: Lipid metabolism. Proteins placed by automatic annotation (unreviewed entries).

Member: acyl phosphate:glycerol-3-phosphate acyltransferase (EC 2.3.1.275). Genes: plsY (FHS79_000309, A0A841L1F9)
  an acyl phosphate + sn-glycerol 3-phosphate = a 1-acyl-sn-glycero-3-phosphate + phosphate [RHEA:34075]
Member: phosphate acyltransferase (EC 2.3.1.274). Genes: plsX (FHS79_003204, A0A841LA38)
  a fatty acyl-[ACP] + phosphate = an acyl phosphate + holo-[ACP] [RHEA:42292]
